Organism: Legionella feeleii. Proteins placed by automatic annotation (unreviewed entries).

Sub-pathway: L-histidine from 5-phospho-alpha-D-ribose 1-diphosphate
Step 1 of 9: ATP phosphoribosyltransferase (EC 2.4.2.17). Genes: hisG (Lfee_0929, A0A0W0U2B4)
  1-(5-phospho-beta-D-ribosyl)-ATP + diphosphate = 5-phospho-alpha-D-ribose 1-diphosphate + ATP [RHEA:18473]
Step 3 of 9: phosphoribosyl-AMP cyclohydrolase (EC 3.5.4.19); phosphoribosyl-ATP diphosphatase (EC 3.6.1.31). Genes: hisI (Lfee_0922, A0A0W0U167)
  1-(5-phospho-beta-D-ribosyl)-5'-AMP + H2O = 1-(5-phospho-beta-D-ribosyl)-5-[(5-phospho-beta-D-ribosylamino)methylideneamino]imidazole-4-carboxamide [RHEA:20049]
  1-(5-phospho-beta-D-ribosyl)-ATP + H2O = 1-(5-phospho-beta-D-ribosyl)-5'-AMP + diphosphate + H(+) [RHEA:22828]
Step 4 of 9: 1-(5-phosphoribosyl)-5-[(5-phosphoribosylamino)methylideneamino]imidazole-4-carboxamide isomerase (EC 5.3.1.16). Genes: hisA (Lfee_0924, A0A0W0U1T8)
  1-(5-phospho-beta-D-ribosyl)-5-[(5-phospho-beta-D-ribosylamino)methylideneamino]imidazole-4-carboxamide = 5-[(5-phospho-1-deoxy-D-ribulos-1-ylimino)methylamino]-1-(5-phospho-beta-D-ribosyl)imidazole-4-carboxamide [RHEA:15469]
Step 5 of 9: imidazole glycerol-phosphate synthase (EC 4.3.2.10). Genes: Lfee_1076 (A0A0W0U0M3), hisF (Lfee_0923, A0A0W0U1I9)
  5-[(5-phospho-1-deoxy-D-ribulos-1-ylimino)methylamino]-1-(5-phospho-beta-D-ribosyl)imidazole-4-carboxamide + L-glutamine = D-erythro-1-(imidazol-4-yl)glycerol 3-phosphate + 5-amino-1-(5-phospho-beta-D-ribosyl)imidazole-4-carboxamide + L-glutamate + H(+) [RHEA:24793]
Step 5 of 9: imidazole glycerol-phosphate synthase (EC 4.3.2.10); glutaminase (EC 3.5.1.2). Genes: hisH (Lfee_1075, A0A0W0U127), hisH (Lfee_0925, A0A0W0U2D2)
  5-[(5-phospho-1-deoxy-D-ribulos-1-ylimino)methylamino]-1-(5-phospho-beta-D-ribosyl)imidazole-4-carboxamide + L-glutamine = D-erythro-1-(imidazol-4-yl)glycerol 3-phosphate + 5-amino-1-(5-phospho-beta-D-ribosyl)imidazole-4-carboxamide + L-glutamate + H(+) [RHEA:24793]
  L-glutamine + H2O = L-glutamate + NH4(+) [RHEA:15889]
Step 6 of 9: imidazoleglycerol-phosphate dehydratase (EC 4.2.1.19); histidinol-phosphatase (EC 3.1.3.15). Genes: hisB (Lfee_0926, A0A0W0U2N3)
  D-erythro-1-(imidazol-4-yl)glycerol 3-phosphate = 3-(imidazol-4-yl)-2-oxopropyl phosphate + H2O [RHEA:11040]
  L-histidinol phosphate + H2O = L-histidinol + phosphate [RHEA:14465]
Step 7 of 9: histidinol-phosphate transaminase (EC 2.6.1.9). Genes: hisC-2 (Lfee_1413, A0A0W0TUE9), hisC (Lfee_0927, A0A0W0U210)
  L-histidinol phosphate + 2-oxoglutarate = 3-(imidazol-4-yl)-2-oxopropyl phosphate + L-glutamate [RHEA:23744]
Step 9 of 9: histidinol dehydrogenase (EC 1.1.1.23). Genes: hisD (Lfee_0928, A0A0W0U325)
  L-histidinol + 2 NAD(+) + H2O = L-histidine + 2 NADH + 3 H(+) [RHEA:20641]

Pathway: L-histidine biosynthesis (amino-acid biosynthesis) in Legionella feeleii.
